A KEGG organism pathway
Organism: Neomoorella thermoacetica DSM 2955 (Prokaryotes > Bacteria > Clostridia > Neomoorella)
Genes are placed on KEGG's reference pathway by orthology. The organism may not use every step.

[Reactions]
* L-Alanine <=> D-Alanine (R00401, EC 5.1.1.1). Catalysed by alanine racemase: alr (MOTHA_c22990), vanT (MOTHA_c25590).
* D-Alanine => D-Alanyl-D-alanine. ATP + 2 D-Alanine <=> ADP + Orthophosphate + D-Alanyl-D-alanine (R01150, EC 6.3.2.4). Catalysed by D-alanine-D-alanine ligase: ddlB (MOTHA_c11920).
* D-Glutamine => D-Glutamate. D-Glutamine + H2O <=> D-Glutamate + Ammonia (R01579, EC 3.5.1.2). Catalysed by phosphoribosylformylglycinamidine synthase subunit PurQ / glutaminase: purQ (MOTHA_c21740).
* D-Glutamate => UDP-N-acetylmuramoyl-L-alanyl-D-glutamate. ATP + UDP-N-acetylmuramoyl-L-alanine + D-Glutamate <=> ADP + Orthophosphate + UDP-N-acetylmuramoyl-L-alanyl-D-glutamate (R02783, EC 6.3.2.9). Catalysed by UDP-N-acetylmuramoylalanine--D-glutamate ligase: murD1 (MOTHA_c08810).
* L-Glutamate <=> D-Glutamate (R00260, EC 5.1.1.3). Catalysed by glutamate racemase: murI2 (MOTHA_c05480).
* LL-2,6-Diaminoheptanedioate <=> meso-2,6-Diaminoheptanedioate (R02735, EC 5.1.1.7). Catalysed by diaminopimelate epimerase: dapF (MOTHA_c09300).
* meso-2,6-Diaminoheptanedioate => L-Lysine. meso-2,6-Diaminoheptanedioate <=> L-Lysine + CO2 (R00451, EC 4.1.1.20). Catalysed by diaminopimelate decarboxylase: lysA (MOTHA_c14360).

The pathway described above: D-Amino acid metabolism - Neomoorella thermoacetica DSM 2955
KEGG pathway mthz00470
Class: Metabolism > Metabolism of other amino acids
